A KEGG organism pathway
Organism: Eggerthella guodeyinii (Prokaryotes > Bacteria > Actinomycetota > Eggerthella)
The steps and any description are KEGG's general ones. This genome's genes are matched to them by orthology.

Genes:
  secD (GS424_004805): protein translocase subunit SecD [K12257]
  secE (GS424_012080): preprotein translocase subunit SecE [K03073]
  secG (GS424_010075): preprotein translocase subunit SecG [K03075]
  secY (GS424_012315): preprotein translocase subunit SecY [K03076]
  GS424_017795: YidC/Oxa1 family membrane protein insertase [K03217]
  secA (GS424_011380): preprotein translocase subunit SecA [K03070; EC 7.4.2.8]
  ftsY (GS424_007300): signal recognition particle-docking protein FtsY [K03110]
  ffh (GS424_007310): signal recognition particle protein [K03106; EC 3.6.5.4]
  GS424_000315: twin-arginine translocase TatA/TatE family subunit [K03116]
  tatA (GS424_004305): twin-arginine translocase TatA/TatE family subunit [K03116]
  GS424_007775: twin-arginine translocase TatA/TatE family subunit [K03116]
  GS424_016355: twin-arginine translocase TatA/TatE family subunit [K03117]
  tatC (GS424_016350): twin-arginine translocase subunit TatC [K03118]

Name of this pathway: Bacterial secretion system - Eggerthella guodeyinii
KEGG pathway egd03070
Class: Environmental Information Processing > Membrane transport
